O-Antigen nucleotide sugar biosynthesis - Ensifer sp. PDNC004
KEGG pathway enp00541
Organism: Ensifer sp. PDNC004 (Prokaryotes > Bacteria > Alphaproteobacteria > Ensifer)
Genes are placed on KEGG's reference pathway by orthology. The organism may not use every step.
Class: Metabolism > Glycan biosynthesis and metabolism

The O-antigen is a repetitive glycan polymer with a repeat unit of two to six sugar residues, and comprises the outermost and immunogenic domain of the lipopolysaccharide (map00540). Most of the sugar residues are derived from nucleotide sugars and the genes for their biosynthesis seem to be well conserved among Gram-negative bacterial species. They include UDP-sugars synthesized from Glc-1P via UDP-Glc or from GlcNAc-1P via UDP-GlcNAc, GDP-sugars synthesized from Fru-6P via GDP-Man, and dTDP-sugars and CDP-sugars synthesized from Glc-1P via dTDP-Glc and CDP-Glc, respectively. CMP-sugars are also synthesized from UDP-GlcNAc. The O-antigen nucleotide sugar biosynthesis genes often form gene clusters with glycosyltransferase genes and other processing genes such as for translocation and polymerization.

dTDP-L-Rha biosynthesis, Glc-1P => dTDP-L-Rha (module M00793, complete in this genome)
1) D-Glucose 1-phosphate => dTDP-glucose. dTTP + D-Glucose 1-phosphate <=> Diphosphate + dTDP-glucose (R02328, EC 2.7.7.24). Catalysed by glucose-1-phosphate thymidylyltransferase: rfbA (JVX98_07710).
2) dTDP-glucose => dTDP-4-oxo-6-deoxy-D-glucose. dTDP-glucose <=> dTDP-4-oxo-6-deoxy-D-glucose + H2O (R06513, EC 4.2.1.46). Catalysed by dTDP-glucose 4,6-dehydratase: rfbB (JVX98_07720).
3) dTDP-4-oxo-6-deoxy-D-glucose <=> dTDP-4-dehydro-beta-L-rhamnose (R06514, EC 5.1.3.13). Catalysed by dTDP-4-dehydrorhamnose 3,5-epimerase: rfbC (JVX98_07725), rfbC (JVX98_27040).
4) dTDP-4-dehydro-beta-L-rhamnose => dTDP-L-rhamnose. dTDP-L-rhamnose + NADP+ <=> dTDP-4-dehydro-beta-L-rhamnose + NADPH + H+ (R02777, EC 1.1.1.133). Catalysed by dTDP-4-dehydrorhamnose reductase: rfbD (JVX98_07715).

CDP-Tyv biosynthesis, Glc-1P => CDP-Par => CDP-Tyv (module M01029, partly present)
1) D-Glucose 1-phosphate <=> CDP-glucose. CTP + D-Glucose 1-phosphate <=> Diphosphate + CDP-glucose (R00956, EC 2.7.7.33). Catalysed by glucose-1-phosphate cytidylyltransferase: rfbF (JVX98_07315), rfbF (JVX98_26990).
2) CDP-glucose => CDP-4-dehydro-6-deoxy-D-glucose. CDP-glucose <=> CDP-4-dehydro-6-deoxy-D-glucose + H2O (R02426, EC 4.2.1.45). Catalysed by CDP-glucose 4,6-dehydratase: rfbG (JVX98_07310), rfbG (JVX98_26985).
3) CDP-4-dehydro-6-deoxy-D-glucose => CDP-4-dehydro-3,6-dideoxy-D-glucose. CDP-4-dehydro-3,6-dideoxy-D-glucose + NAD+ + H2O <=> CDP-4-dehydro-6-deoxy-D-glucose + NADH + H+ (R03391, EC 1.17.1.1). Catalysed by CDP-4-dehydro-6-deoxyglucose reductase, E1: JVX98_07305. Alternatively: CDP-4-dehydro-3,6-dideoxy-D-glucose + NADP+ + H2O <=> CDP-4-dehydro-6-deoxy-D-glucose + NADPH + H+ (R03392, EC 1.17.1.1). Catalysed by CDP-4-dehydro-6-deoxyglucose reductase, E1: JVX98_07305.
4) CDP-4-dehydro-3,6-dideoxy-D-glucose => CDP-3,6-dideoxy-D-glucose. Reaction R04265. No gene is listed for this step.
5) CDP-3,6-dideoxy-D-glucose <=> CDP-3,6-dideoxy-D-mannose. Reaction R04266. No gene is listed for this step.

CMP-KDO biosynthesis, ribulose-5P => CMP-KDO (module M00063, partly present)
1) D-Ribulose 5-phosphate <=> D-Arabinose 5-phosphate. D-Arabinose 5-phosphate <=> D-Ribulose 5-phosphate (R01530, EC 5.3.1.13). Catalysed by arabinose-5-phosphate isomerase: JVX98_08540, JVX98_19525.
2) D-Arabinose 5-phosphate => 3-Deoxy-D-manno-octulosonate 8-phosphate. 3-Deoxy-D-manno-octulosonate 8-phosphate + Orthophosphate <=> Phosphoenolpyruvate + D-Arabinose 5-phosphate + H2O (R03254, EC 2.5.1.55). Catalysed by 2-dehydro-3-deoxyphosphooctonate aldolase (KDO 8-P synthase): kdsA (JVX98_14575).
3) 3-Deoxy-D-manno-octulosonate 8-phosphate => 3-Deoxy-D-manno-octulosonate. Reaction R03350. No gene is listed for this step.
4) 3-Deoxy-D-manno-octulosonate => CMP-3-deoxy-D-manno-octulosonate. CTP + 3-Deoxy-D-manno-octulosonate <=> Diphosphate + CMP-3-deoxy-D-manno-octulosonate (R03351, EC 2.7.7.38). Catalysed by 3-deoxy-manno-octulosonate cytidylyltransferase (CMP-KDO synthetase): JVX98_21595.

Further reactions
  UDP-glucose => UDP-glucuronate. UDP-glucose + H2O + 2 NAD+ <=> UDP-glucuronate + 2 NADH + 2 H+ (R00286, EC 1.1.1.22). Catalysed by UDPglucose 6-dehydrogenase: JVX98_07565, rkpK (JVX98_16560).
  N-Acetyl-D-mannosamine => N-Acetyl-D-mannosamine 6-phosphate. ATP + N-Acetyl-D-mannosamine <=> ADP + N-Acetyl-D-mannosamine 6-phosphate (R02705, EC 2.7.1.60). Catalysed by N-acylmannosamine kinase: JVX98_28810.
  UDP-N-acetyl-alpha-D-glucosamine => UDP-N-acetyl-2-amino-2-deoxy-D-glucuronate. UDP-N-acetyl-alpha-D-glucosamine + 2 NAD+ + H2O <=> UDP-N-acetyl-2-amino-2-deoxy-D-glucuronate + 2 NADH + 2 H+ (R00421, EC 1.1.1.136). Catalysed by UDP-N-acetyl-D-glucosamine dehydrogenase: JVX98_02365.
  D-Mannose 1-phosphate <=> GDP-mannose. GTP + D-Mannose 1-phosphate <=> Diphosphate + GDP-mannose (R00885, EC 2.7.7.13). Catalysed by mannose-1-phosphate guanylyltransferase: JVX98_23875.
  D-Glucose 1-phosphate <=> UDP-glucose. UTP + D-Glucose 1-phosphate <=> Diphosphate + UDP-glucose (R00289, EC 2.7.7.9). Catalysed by UTP--glucose-1-phosphate uridylyltransferase: galU (JVX98_07745), JVX98_07850, galU (JVX98_25110).
  N-Acetyl-alpha-D-glucosamine 1-phosphate => UDP-N-acetyl-alpha-D-glucosamine. UTP + N-Acetyl-alpha-D-glucosamine 1-phosphate <=> Diphosphate + UDP-N-acetyl-alpha-D-glucosamine (R00416, EC 2.7.7.23). Catalysed by bifunctional UDP-N-acetylglucosamine pyrophosphorylase / glucosamine-1-phosphate N-acetyltransferase: glmU (JVX98_13680).

Compounds on the reference map, across all species
UDP-glucose; UDP-N-acetyl-alpha-D-glucosamine; UDP-alpha-D-galactose; D-Fructose 6-phosphate; GDP-mannose; D-Glucose 1-phosphate; CMP-N-acetylneuraminate; UDP-glucuronate; UDP-N-acetyl-D-galactosamine; N-Acetylneuraminate; D-Mannose 6-phosphate; GDP-L-fucose; CDP-glucose; UDP-D-galacturonate; D-Mannose 1-phosphate; N-Acetyl-D-mannosamine; dTDP-4-dehydro-beta-L-rhamnose; dTDP-glucose; UDP-N-acetyl-D-mannosamine; CDP-4-dehydro-6-deoxy-D-glucose; GDP-4-dehydro-6-deoxy-D-mannose; CDP-abequose; UDP-L-iduronate; GDP-6-deoxy-D-talose; GDP-6-deoxy-D-mannose; dTDP-6-deoxy-beta-L-talose; dTDP-L-rhamnose; CDP-3,6-dideoxy-D-glucose; CDP-3,6-dideoxy-D-mannose; UDP-alpha-D-galactofuranose; dTDP-4-amino-4,6-dideoxy-D-glucose; CDP-4-dehydro-3,6-dideoxy-D-glucose; dTDP-4-amino-4,6-dideoxy-D-galactose; N-Acetyl-alpha-D-glucosamine 1-phosphate; UDP-N-acetyl-2-amino-2-deoxy-D-glucuronate; UDP-2-acetamido-4-dehydro-2,6-dideoxyglucose; UDP-2-acetamido-4-amino-2,4,6-trideoxy-alpha-D-glucose; dTDP-4-acetamido-4,6-dideoxy-D-glucose; UDP-N-acetyl-D-mannosaminouronate; dTDP-D-fucose; dTDP-4-oxo-6-deoxy-D-glucose; dTDP-3-oxo-6-deoxy-D-glucose; dTDP-3-amino-3,6-dideoxy-D-glucose; UDP-N-acetyl-D-galactosaminuronic acid; CDP-4-dehydro-3,6-dideoxy-D-glucose epimer; CDP-ascarylose; UDP-2,3-diacetamido-2,3-dideoxy-alpha-D-glucuronate; UDP-2,3-diacetamido-2,3-dideoxy-alpha-D-mannuronate; UDP-2-acetamido-2,6-dideoxy-beta-L-arabino-hexos-4-ulose; dTDP-3-amino-3,6-dideoxy-alpha-D-galactopyranose; dTDP-3-dehydro-6-deoxy-alpha-D-galactopyranose; UDP-4-amino-4,6-dideoxy-N-acetyl-beta-L-altrosamine; UDP-2,4-bis(acetamido)-2,4,6-trideoxy-beta-L-altropyranose; 2,4-Bis(acetamido)-2,4,6-trideoxy-beta-L-altropyranose; Pseudaminic acid; CMP-pseudaminic acid; dTDP-3-acetamido-3,6-dideoxy-alpha-D-galactopyranose; UDP-2-acetamido-3-amino-2,3-dideoxy-alpha-D-glucuronate; UDP-2-acetamido-2-deoxy-alpha-D-ribo-hex-3-uluronate; dTDP-4-acetamido-4,6-dideoxy-alpha-D-galactose; GDP-4-dehydro-3,6-dideoxy-alpha-D-mannose; GDP-beta-L-colitose; GDP-4-amino-4,6-dideoxy-alpha-D-mannose; GDP-4-acetamido-4,6-dideoxy-alpha-D-mannose; dTDP-alpha-D-fucofuranose; UDP-2-acetamido-2,6-dideoxy-beta-L-talose; UDP-2-acetamido-2,6-dideoxy-beta-L-lyxo-4-hexulose; UDP-N-acetyl-beta-L-fucosamine; UDP-2-acetamido-2-deoxy-alpha-D-galacturonamide; UDP-2,3-dideoxy-2-acetamido-3-acetamidino-alpha-D-mannuronic acid; UDP-2-acetamido-4-(D-alanylamino)-2,4,6-trideoxy-alpha-D-glucopyranose; UDP-2-acetamido-4-(D-alanylamino)-2,4,6-trideoxy-alpha-D-mannopyranose; 2-Acetamido-4-(D-alanylamino)-2,4,6-trideoxy-D-mannopyranose; 5-N-Acetyl-7-N-(D-alanyl)-legionaminic acid; CMP-5-N-acetyl-7-N-(D-alanyl)-legionaminic acid; UDP-2,4-diacetamido-2,4,6-trideoxy-beta-L-idose; UDP-2,4-diacetamido-2,4,6-trideoxy-beta-L-gulose; 2,4-Diacetamido-2,4,6-trideoxy-beta-L-gulose; 5,7-Diacetamido-3,5,7,9-tetradeoxy-L-glycero-D-galacto-non-2-ulosonic acid; CMP-5,7-diacetamido-3,5,7,9-tetradeoxy-L-glycero-D-galacto-non-2-ulosonic acid; dTDP-3-acetamido-3,6-dideoxy-alpha-D-glucose; UDP-2-acetamido-2,6-dideoxy-beta-L-mannose; UDP-2-acetamido-2,6-dideoxy-beta-L-glucose; UDP-2-acetamido-2,6-dideoxy-alpha-D-galactose; UDP-2-acetamido-2,6-dideoxy-alpha-D-glucose; UDP-2,6-dideoxy-2-acetamidino-beta-L-galactose; UDP-4-amino-4,6-dideoxy-N-acetyl-beta-L-idosamine; GDP-N-formyl-alpha-D-perosamine; UDP-2-acetamido-4-amino-2,4,6-trideoxy-D-galactose; UDP-2-acetamido-2-deoxy-L-altruronic acid

Modules complete in this genome
  dTDP-L-Rha biosynthesis, Glc-1P => dTDP-L-Rha (M00793)

Related pathways
  Amino sugar and nucleotide sugar metabolism
